Organism: Prevotella histicola F0411. Proteins placed by automatic annotation (unreviewed entries).

Sub-pathway: UMP from uridine
Step 1 of 1: uridine/cytidine kinase (EC 2.7.1.48). Genes: udk (HMPREF9138_00301, G6ADX4)
  cytidine + ATP = CMP + ADP + H(+) [RHEA:24674]
  uridine + ATP = UMP + ADP + H(+) [RHEA:16825]

Pathway: UMP biosynthesis via salvage pathway (pyrimidine metabolism) in Prevotella histicola F0411.
